Pathway: Purine metabolism - Leptotrichia hofstadii
KEGG pathway lhf00230
Organism: Leptotrichia hofstadii (Prokaryotes > Bacteria > Fusobacteriota > Leptotrichia)
Derived from the reference map by orthology, which does not show that the pathway is active here.
Only part of this genome's gene assignments is listed here.
Class: Metabolism > Nucleotide metabolism

[De novo purine biosynthesis, PRPP + glutamine => IMP (module M00048, partly present)]
Step 1: 5-Phospho-alpha-D-ribose 1-diphosphate + L-Glutamine => 5-Phosphoribosylamine. 5-Phosphoribosylamine + Diphosphate + L-Glutamate <=> L-Glutamine + 5-Phospho-alpha-D-ribose 1-diphosphate + H2O (R01072, EC 2.4.2.14). Catalysed by amidophosphoribosyltransferase: purF (JCM16775_1667).
Step 2: 5-Phosphoribosylamine => 5'-Phosphoribosylglycinamide. ATP + 5-Phosphoribosylamine + Glycine <=> ADP + Orthophosphate + 5'-Phosphoribosylglycinamide (R04144, EC 6.3.4.13). Catalysed by phosphoribosylamine---glycine ligase: JCM16775_1623.
Step 3: 5'-Phosphoribosylglycinamide => 5'-Phosphoribosyl-N-formylglycinamide. 10-Formyltetrahydrofolate + 5'-Phosphoribosylglycinamide <=> Tetrahydrofolate + 5'-Phosphoribosyl-N-formylglycinamide (R04325, EC 2.1.2.2). Catalysed by phosphoribosylglycinamide formyltransferase 1: JCM16775_1664.
Step 4: 5'-Phosphoribosyl-N-formylglycinamide => 2-(Formamido)-N1-(5'-phosphoribosyl)acetamidine. ATP + 5'-Phosphoribosyl-N-formylglycinamide + L-Glutamine + H2O <=> ADP + Orthophosphate + 2-(Formamido)-N1-(5'-phosphoribosyl)acetamidine + L-Glutamate (R04463, EC 6.3.5.3). Catalysed by phosphoribosylformylglycinamidine synthase: JCM16775_1673.
Step 5: 2-(Formamido)-N1-(5'-phosphoribosyl)acetamidine => Aminoimidazole ribotide. ATP + 2-(Formamido)-N1-(5'-phosphoribosyl)acetamidine <=> ADP + Orthophosphate + Aminoimidazole ribotide (R04208, EC 6.3.3.1). Catalysed by phosphoribosylformylglycinamidine cyclo-ligase: JCM16775_1665.
Step 6: Aminoimidazole ribotide => 5-Carboxyamino-1-(5-phospho-D-ribosyl)imidazole. Reaction R07404.
Step 7: 5-Carboxyamino-1-(5-phospho-D-ribosyl)imidazole <=> 1-(5-Phospho-D-ribosyl)-5-amino-4-imidazolecarboxylate (R07405, EC 5.4.99.18). Catalysed by 5-(carboxyamino)imidazole ribonucleotide mutase: JCM16775_1670.
Step 8: 1-(5-Phospho-D-ribosyl)-5-amino-4-imidazolecarboxylate <=> 1-(5'-Phosphoribosyl)-5-amino-4-(N-succinocarboxamide)-imidazole. ATP + 1-(5-Phospho-D-ribosyl)-5-amino-4-imidazolecarboxylate + L-Aspartate <=> ADP + Orthophosphate + 1-(5'-Phosphoribosyl)-5-amino-4-(N-succinocarboxamide)-imidazole (R04591, EC 6.3.2.6). Catalysed by phosphoribosylaminoimidazole-succinocarboxamide synthase: JCM16775_1668.
Step 9: 1-(5'-Phosphoribosyl)-5-amino-4-(N-succinocarboxamide)-imidazole <=> 1-(5'-Phosphoribosyl)-5-amino-4-imidazolecarboxamide. 1-(5'-Phosphoribosyl)-5-amino-4-(N-succinocarboxamide)-imidazole <=> Fumarate + 1-(5'-Phosphoribosyl)-5-amino-4-imidazolecarboxamide (R04559, EC 4.3.2.2). Catalysed by adenylosuccinate lyase: JCM16775_0885.
Step 10: 1-(5'-Phosphoribosyl)-5-amino-4-imidazolecarboxamide => 1-(5'-Phosphoribosyl)-5-formamido-4-imidazolecarboxamide. 10-Formyltetrahydrofolate + 1-(5'-Phosphoribosyl)-5-amino-4-imidazolecarboxamide <=> Tetrahydrofolate + 1-(5'-Phosphoribosyl)-5-formamido-4-imidazolecarboxamide (R04560, EC 2.1.2.3). Catalysed by phosphoribosylaminoimidazolecarboxamide formyltransferase / IMP cyclohydrolase: purH (JCM16775_1635).
Step 11: 1-(5'-Phosphoribosyl)-5-formamido-4-imidazolecarboxamide <=> IMP. IMP + H2O <=> 1-(5'-Phosphoribosyl)-5-formamido-4-imidazolecarboxamide (R01127, EC 3.5.4.10). Catalysed by phosphoribosylaminoimidazolecarboxamide formyltransferase / IMP cyclohydrolase: purH.

[Guanine ribonucleotide biosynthesis, IMP => GDP,GTP (module M00050, partly present)]
Step 1: IMP => Xanthosine 5'-phosphate. IMP + NAD+ + H2O <=> Xanthosine 5'-phosphate + NADH + H+ (R01130, EC 1.1.1.205). Catalysed by IMP dehydrogenase: JCM16775_0860.
Step 2: Xanthosine 5'-phosphate => GMP. ATP + Xanthosine 5'-phosphate + Ammonia <=> AMP + Diphosphate + GMP (R01230, EC 6.3.5.2). Catalysed by GMP synthase (glutamine-hydrolysing): JCM16775_2137, JCM16775_2166. Alternatively: ATP + Xanthosine 5'-phosphate + L-Glutamine + H2O <=> AMP + Diphosphate + GMP + L-Glutamate (R01231, EC 6.3.5.2). Catalysed by GMP synthase (glutamine-hydrolysing): JCM16775_2137, JCM16775_2166.
Step 3: GMP <=> GDP. ATP + GMP <=> ADP + GDP (R00332, EC 2.7.4.8). Catalysed by guanylate kinase: gmk (JCM16775_0484).
Step 4: GDP <=> GTP. Reaction R00330.

[Adenine ribonucleotide degradation, AMP => Urate (module M00958, partly present)]
Step 1: AMP => IMP. Reaction R00181.
Step 2: IMP => Inosine. IMP + H2O <=> Inosine + Orthophosphate (R01126, EC 3.1.3.5). Catalysed by 5'-nucleotidase / UDP-sugar diphosphatase: JCM16775_0284, JCM16775_0300.
Step 3: From the substrate of step 1: AMP => Adenosine. AMP + H2O <=> Adenosine + Orthophosphate (R00183, EC 3.1.3.5). Catalysed by 5'-nucleotidase / UDP-sugar diphosphatase: JCM16775_0284, JCM16775_0300.
Step 4: Adenosine => Inosine. Adenosine + H2O <=> Inosine + Ammonia (R01560, EC 3.5.4.4). Catalysed by purine-nucleoside/S-methyl-5'-thioadenosine phosphorylase / adenosine deaminase: JCM16775_0639.
Step 5: Inosine <=> Hypoxanthine. Inosine + Orthophosphate <=> Hypoxanthine + alpha-D-Ribose 1-phosphate (R01863, EC 2.4.2.1). Catalysed by purine-nucleoside phosphorylase: deoD (JCM16775_1585); purine-nucleoside/S-methyl-5'-thioadenosine phosphorylase / adenosine deaminase: JCM16775_0639.
Step 6: Hypoxanthine => Xanthine. Reaction R01768 or R01769.
Step 7: Xanthine => Urate. Reaction R02103 or R02107.

[Adenine ribonucleotide biosynthesis, IMP => ADP,ATP (module M00049, partly present)]
Step 1: IMP => N6-(1,2-Dicarboxyethyl)-AMP. GTP + IMP + L-Aspartate <=> GDP + Orthophosphate + N6-(1,2-Dicarboxyethyl)-AMP (R01135, EC 6.3.4.4). Catalysed by adenylosuccinate synthase: JCM16775_0881.
Step 2: N6-(1,2-Dicarboxyethyl)-AMP => AMP. N6-(1,2-Dicarboxyethyl)-AMP <=> Fumarate + AMP (R01083, EC 4.3.2.2). Catalysed by adenylosuccinate lyase: JCM16775_0885.
Step 3: AMP <=> ADP. ATP + AMP <=> 2 ADP (R00127, EC 2.7.4.3). Catalysed by adenylate kinase: JCM16775_0145.
Step 4: ADP <=> ATP. Reaction R00331.

[Guanine ribonucleotide degradation, GMP => Urate (module M00959, partly present)]
Step 1: GMP => Guanosine. GMP + H2O <=> Guanosine + Orthophosphate (R01227, EC 3.1.3.5). Catalysed by 5'-nucleotidase / UDP-sugar diphosphatase: JCM16775_0284, JCM16775_0300.
Step 2: Guanosine <=> Guanine. Guanosine + Orthophosphate <=> Guanine + alpha-D-Ribose 1-phosphate (R02147, EC 2.4.2.1). Catalysed by purine-nucleoside phosphorylase: deoD; purine-nucleoside/S-methyl-5'-thioadenosine phosphorylase / adenosine deaminase: JCM16775_0639.
Step 3: Guanine => Xanthine. Reaction R01676.
Step 4: Xanthine => Urate. Reaction R02103 or R02107.

[Further reactions]
  D-Ribose 5-phosphate => 5-Phospho-alpha-D-ribose 1-diphosphate. ATP + D-Ribose 5-phosphate <=> AMP + 5-Phospho-alpha-D-ribose 1-diphosphate (R01049, EC 2.7.6.1). Catalysed by ribose-phosphate pyrophosphokinase: JCM16775_0269.
  1-(5'-Phosphoribosyl)-5-amino-4-imidazolecarboxamide <=> 5-Amino-4-imidazolecarboxyamide. 1-(5'-Phosphoribosyl)-5-amino-4-imidazolecarboxamide + Diphosphate <=> 5-Amino-4-imidazolecarboxyamide + 5-Phospho-alpha-D-ribose 1-diphosphate (R04378, EC 2.4.2.7). Catalysed by adenine phosphoribosyltransferase: JCM16775_2183.
  Hypoxanthine => IMP. IMP + Diphosphate <=> Hypoxanthine + 5-Phospho-alpha-D-ribose 1-diphosphate (R01132, EC 2.4.2.8). Catalysed by hypoxanthine phosphoribosyltransferase: JCM16775_1220.
  Adenine <=> Deoxyadenosine. Deoxyadenosine + Orthophosphate <=> Adenine + 2-Deoxy-D-ribose 1-phosphate (R02557, EC 2.4.2.1). Catalysed by purine-nucleoside phosphorylase: deoD.
  dAMP <=> dADP. ATP + dAMP <=> ADP + dADP (R01547, EC 2.7.4.3). Catalysed by adenylate kinase: JCM16775_0145.
  dAMP <=> Deoxyadenosine. dAMP + H2O <=> Deoxyadenosine + Orthophosphate (R02088, EC 3.1.3.5). Catalysed by 5'-nucleotidase / UDP-sugar diphosphatase: JCM16775_0284, JCM16775_0300.
  Deoxyinosine <=> Hypoxanthine. Deoxyinosine + Orthophosphate <=> Hypoxanthine + 2-Deoxy-D-ribose 1-phosphate (R02748, EC 2.4.2.1). Catalysed by purine-nucleoside phosphorylase: deoD.
  AMP <=> Adenine. AMP + Diphosphate <=> Adenine + 5-Phospho-alpha-D-ribose 1-diphosphate (R00190, EC 2.4.2.7). Catalysed by adenine phosphoribosyltransferase: JCM16775_2183.
  Adenosine <=> Adenine. Adenosine + Orthophosphate <=> Adenine + alpha-D-Ribose 1-phosphate (R01561, EC 2.4.2.1). Catalysed by purine-nucleoside phosphorylase: deoD; purine-nucleoside/S-methyl-5'-thioadenosine phosphorylase / adenosine deaminase: JCM16775_0639.
  Xanthine => Xanthosine 5'-phosphate. Xanthosine 5'-phosphate + Diphosphate <=> Xanthine + 5-Phospho-alpha-D-ribose 1-diphosphate (R02142, EC 2.4.2.8). Catalysed by hypoxanthine phosphoribosyltransferase: JCM16775_1220.
  Xanthosine 5'-phosphate => Xanthosine. Xanthosine 5'-phosphate + H2O <=> Xanthosine + Orthophosphate (R02719, EC 3.1.3.5). Catalysed by 5'-nucleotidase / UDP-sugar diphosphatase: JCM16775_0284, JCM16775_0300.
  Xanthosine <=> Xanthine. Xanthosine + Orthophosphate <=> Xanthine + alpha-D-Ribose 1-phosphate (R02297, EC 2.4.2.1). Catalysed by purine-nucleoside phosphorylase: deoD.
  P1,P4-Bis(5'-adenosyl)tetraphosphate => ADP. P1,P4-Bis(5'-adenosyl)tetraphosphate + H2O <=> 2 ADP (R00125, EC 3.6.1.41). Catalysed by bis(5'-nucleosyl)-tetraphosphatase (symmetrical): JCM16775_0310.
  ADP => dADP. dADP + Thioredoxin disulfide + H2O <=> Thioredoxin + ADP (R02017, EC 1.17.4.1). Catalysed by ribonucleoside-diphosphate reductase alpha chain: JCM16775_1410; ribonucleoside-diphosphate reductase beta chain: JCM16775_1405.
  ATP => dATP. ATP + Formate <=> dATP + CO2 + H2O (R11634, EC 1.1.98.6). Catalysed by ribonucleoside-triphosphate reductase (formate): JCM16775_2150.
  Guanine => GMP. GMP + Diphosphate <=> Guanine + 5-Phospho-alpha-D-ribose 1-diphosphate (R01229, EC 2.4.2.8). Catalysed by hypoxanthine phosphoribosyltransferase: JCM16775_1220.
  GDP => dGDP. dGDP + Thioredoxin disulfide + H2O <=> GDP + Thioredoxin (R02019, EC 1.17.4.1). Catalysed by ribonucleoside-diphosphate reductase alpha chain: JCM16775_1410; ribonucleoside-diphosphate reductase beta chain: JCM16775_1405.
  dGTP => dGMP. dGTP + H2O <=> dGMP + Diphosphate (R01855, EC 3.6.1.-). Catalysed by XTP/dITP diphosphohydrolase: JCM16775_0852.
  dGMP <=> Deoxyguanosine. dGMP + H2O <=> Deoxyguanosine + Orthophosphate (R01968, EC 3.1.3.5). Catalysed by 5'-nucleotidase / UDP-sugar diphosphatase: JCM16775_0284, JCM16775_0300.
  dGMP <=> dGDP. ATP + dGMP <=> ADP + dGDP (R02090, EC 2.7.4.8). Catalysed by guanylate kinase: gmk.
  N6-Succino-2-amino-2'-deoxyadenylate => dZMP. N6-Succino-2-amino-2'-deoxyadenylate <=> dZMP + Fumarate (R12851, EC 4.3.2.2). Catalysed by adenylosuccinate lyase: JCM16775_0885.
  dZMP => dZDP. dZMP + ATP <=> dZDP + ADP (R12852, EC 2.7.4.8). Catalysed by guanylate kinase: gmk.
  Deoxyguanosine <=> Guanine. Deoxyguanosine + Orthophosphate <=> Guanine + 2-Deoxy-D-ribose 1-phosphate (R01969, EC 2.4.2.1). Catalysed by purine-nucleoside phosphorylase: deoD.
  GTP => Guanosine 3'-diphosphate 5'-triphosphate. ATP + GTP <=> AMP + Guanosine 3'-diphosphate 5'-triphosphate (R00429, EC 2.7.6.5). Catalysed by GTP diphosphokinase / guanosine-3',5'-bis(diphosphate) 3'-diphosphatase: JCM16775_0280.
  Guanosine 3',5'-bis(diphosphate) <=> GDP. Guanosine 3',5'-bis(diphosphate) + H2O <=> GDP + Diphosphate (R00336, EC 3.1.7.2). Catalysed by GTP diphosphokinase / guanosine-3',5'-bis(diphosphate) 3'-diphosphatase: JCM16775_0280.
  GTP => dGTP. GTP + Formate <=> dGTP + CO2 + H2O (R11633, EC 1.1.98.6). Catalysed by ribonucleoside-triphosphate reductase (formate): JCM16775_2150.
  ITP => IMP. ITP + H2O <=> IMP + Diphosphate (R00720, EC 3.6.1.66). Catalysed by XTP/dITP diphosphohydrolase: JCM16775_0852.
  ADP-ribose => D-Ribose 5-phosphate. ADP-ribose + H2O <=> AMP + D-Ribose 5-phosphate (R01054, EC 3.6.1.13, 3.6.1.-). Catalysed by ADP-ribose diphosphatase: JCM16775_1432.
  alpha-D-Ribose 1-phosphate <=> D-Ribose 5-phosphate (R01057, EC 5.4.2.2, 5.4.2.7). Catalysed by phosphoglucomutase: JCM16775_0208; phosphopentomutase: JCM16775_1682.
  XTP => Xanthosine 5'-phosphate. XTP + H2O <=> Xanthosine 5'-phosphate + Diphosphate (R02720, EC 3.6.1.66). Catalysed by XTP/dITP diphosphohydrolase: JCM16775_0852.
  dITP => 2'-Deoxyinosine 5'-phosphate. dITP + H2O <=> 2'-Deoxyinosine 5'-phosphate + Diphosphate (R03531, EC 3.6.1.66). Catalysed by XTP/dITP diphosphohydrolase: JCM16775_0852.
  2',3'-Cyclic AMP => 3'-AMP. 2',3'-Cyclic AMP + H2O <=> 3'-AMP (R03537, EC 3.1.4.16). Catalysed by 2',3'-cyclic-nucleotide 2'-phosphodiesterase / 3'-nucleotidase: JCM16775_0286; 2',3'-cyclic-nucleotide 2'-phosphodiesterase: JCM16775_1839.
  3'-AMP => Adenosine. 3'-AMP + H2O <=> Adenosine + Orthophosphate (R01562, EC 3.1.3.6). Catalysed by 2',3'-cyclic-nucleotide 2'-phosphodiesterase / 3'-nucleotidase: JCM16775_0286.
  2',3'-Cyclic GMP => Guanosine 3'-phosphate. 2',3'-Cyclic GMP + H2O <=> Guanosine 3'-phosphate (R05135, EC 3.1.4.16). Catalysed by 2',3'-cyclic-nucleotide 2'-phosphodiesterase / 3'-nucleotidase: JCM16775_0286; 2',3'-cyclic-nucleotide 2'-phosphodiesterase: JCM16775_1839.
  Guanosine 3'-phosphate => Guanosine. Guanosine 3'-phosphate + H2O <=> Guanosine + Orthophosphate (R02148, EC 3.1.3.6). Catalysed by 2',3'-cyclic-nucleotide 2'-phosphodiesterase / 3'-nucleotidase: JCM16775_0286.
  Sulfate => Adenylyl sulfate. ATP + Sulfate <=> Diphosphate + Adenylyl sulfate (R00529, EC 2.7.7.4). Catalysed by sulfate adenylyltransferase subunit 1: JCM16775_2041; sulfate adenylyltransferase subunit 2: JCM16775_2042.

[Modules complete in this genome]
  PRPP biosynthesis, ribose-5P => PRPP (M00005)
